UDP-alpha-D-glucuronate biosynthesis in Anaerosacchariphilus polymeriproducens

Class: Nucleotide-sugar biosynthesis. Proteins placed by automatic annotation (unreviewed entries).

Sub-pathway: UDP-alpha-D-glucuronate from UDP-alpha-D-glucose
Step 1 of 1: UDP-glucose 6-dehydrogenase (EC 1.1.1.22). Genes: DWV06_06450 (A0A371AWT0)
  UDP-alpha-D-glucose + 2 NAD(+) + H2O = UDP-alpha-D-glucuronate + 2 NADH + 3 H(+) [RHEA:23596]
